Glycolysis / Gluconeogenesis in Persephonella marina EX H1
Subsystem of EMBL GEMs Persephonella marina EX H1, a genome-scale metabolic model of Persephonella marina EX H1. It holds 17 reactions and 16 genes.
The model file names no subsystems; reactions are grouped by the subsystem or pathway that their identifiers have in BiGG, VMH, KEGG or MetaCyc, so a group may be only a fragment of its pathway.

1. Alcohol dehydrogenase (ethanol, NADP), EC 1.1.1.1, 1.1.1.184, 1.1.1.2
   Ethanol + NADP+ ⇌ Acetaldehyde + H+ + NADPH  (cytosol)

2. Enolase, EC 4.2.1.11
   D-Glycerate 2-phosphate ⇌ H2O + Phosphoenolpyruvate  (cytosol)
   Genes: WP_012675524.1

3. Pyruvate kinase, EC 2.7.1.40
   ADP + H+ + Phosphoenolpyruvate → ATP + Pyruvate  (cytosol)
   Genes: WP_012675623.1

4. Pyruvate-ferredoxin oxidoreductase, EC 1.2.7.1, 1.2.7.11
   CoA + Pyruvate + 2 Oxidized ferredoxin → Acetyl-CoA + CO2 + H+ + 2 Reduced ferredoxin  (cytosol)

5. Phosphoenolpyruvate synthase, EC 2.7.9.2
   ATP + H2O + Pyruvate → AMP + 2 H+ + Phosphoenolpyruvate + Phosphate  (cytosol)
   Genes: WP_015898947.1

6. Hexokinase (D-glucose:ATP), EC 2.7.1.2
   ATP + D-Glucose → ADP + D-Glucose 6-phosphate + H+  (cytosol)
   Genes: WP_012675630.1

7. Glucose-6-phosphate isomerase, EC 5.3.1.9
   D-Glucose 6-phosphate ⇌ D-Fructose 6-phosphate  (cytosol)
   Genes: WP_012675923.1

8. Phosphofructokinase, EC 2.7.1.11
   ATP + D-Fructose 6-phosphate → ADP + D-Fructose 1,6-bisphosphate + H+  (cytosol)
   Genes: WP_012675810.1

9. Fructose-bisphosphate aldolase, EC 4.1.2.13
   D-Fructose 1,6-bisphosphate ⇌ Dihydroxyacetone phosphate + Glyceraldehyde 3-phosphate  (cytosol)
   Genes: WP_012675743.1

10. Triose-phosphate isomerase, EC 5.3.1.1
   Dihydroxyacetone phosphate ⇌ Glyceraldehyde 3-phosphate  (cytosol)
   Genes: WP_012676854.1 or WP_012676925.1

11. Glyceraldehyde-3-phosphate dehydrogenase, EC 1.2.1.59
   Glyceraldehyde 3-phosphate + NAD+ + Phosphate ⇌ 3-Phospho-D-glyceroyl phosphate + H+ + NADH  (cytosol)
   Genes: WP_012676093.1

12. Phosphoglycerate kinase, EC 2.7.2.3
   3-Phospho-D-glycerate + ATP ⇌ 3-Phospho-D-glyceroyl phosphate + ADP  (cytosol)
   Genes: WP_012676925.1

13. Fructose-bisphosphatase, EC 3.1.3.11
   D-Fructose 1,6-bisphosphate + H2O → D-Fructose 6-phosphate + Phosphate  (cytosol)
   Genes: WP_012676407.1

14. Phosphoglycerate mutase, EC 5.4.2.12
   D-Glycerate 2-phosphate ⇌ 3-Phospho-D-glycerate  (cytosol)
   Genes: WP_012675625.1 or WP_012675837.1 or WP_012676132.1

15. Glycogen phosphorylase
   Glycogen + Phosphate → D-Glucose 1-phosphate  (cytosol)

16. Glucose-1-phosphate adenylyltransferase, EC 2.7.7.27
   ATP + D-Glucose 1-phosphate + H+ → ADPglucose + Diphosphate  (cytosol)
   Genes: WP_012676895.1

17. Glycogen synthase (ADPGlc), EC 2.4.1.21
   ADPglucose → ADP + Glycogen + H+  (cytosol)
   Genes: WP_041530993.1

Genes: WP_012675524.1, WP_012675743.1, WP_012676407.1, WP_012676093.1, WP_041530993.1, WP_012676895.1, WP_012675630.1, WP_012675810.1, WP_012675923.1, WP_012676925.1, WP_012675625.1, WP_012675837.1, WP_012676132.1, WP_015898947.1, WP_012675623.1, WP_012676854.1